Target: A0A8I6AEQ7
Organism: Rattus norvegicus (translated from human by orthology)
Identifier: A0A8I6AEQ7

Regulation collected from pathway and interaction resources:
1. Irf3 activates A0A8I6AEQ7 [HINT, KEGG; PMID 11303025, 14668346, 19349300]
2. Irf7 activates A0A8I6AEQ7 [HINT, Wang; PMID 14668346, 19349300]
3. Il2 (Interleukin-2) activates A0A8I6AEQ7 [HPRD, Wang; PMID 3262520]
4. Signalling regulators without a cited paper, each activates A0A8I6AEQ7: A0A0G2KAR4, A0A8I6AM21, A6HQE4, A6I2Q1, A6I3I7, Cyrib, F7FAC1, Fos, Ifnb1, Ifng, Ifnl1, Ifnl3, Il4, Jun, Lbr, Mas1, Myom2, Rela [Wang]; Nfkb1 [KEGG, Wang]
5. Signalling regulators without a cited paper, each inhibits A0A8I6AEQ7: A0A8I6GI01, A6HL40, A6K4I9, Map2k1, Prdm1 [Wang]
6. Signalling regulators without a cited paper, each acts on A0A8I6AEQ7: Rps6ka5, Rps6kb1 [PhosphoPoint]
7. Irf1 induces transcription of A0A8I6AEQ7 [CytReg, ExTRI, GEREDB, TFe, TRRUST, DoRothEA confidence A; PMID 10321737, 10358173, 10406469, 11473119, 12077266, 12466898, 1371248, 14581002, 15699120, 15722233, 1614874, 1712401, 17617740, 17785777, 19929594, 23542606, 23670564, 2475256, 27012395, 2911367, 7507207, 7559730, 7606736, 7687740, 7957048, 8004672, 8052267, 8062214, 8621447, 8805641, 9078371, 9315689, 9446577, 9625761, 9707562, 9786932, 9831185]
8. Irf3 induces transcription of A0A8I6AEQ7 [CytReg, ExTRI, KEGG, TRRUST, DoRothEA confidence A; PMID 10048763, 10692430, 10933732, 10938111, 11162841, 11303025, 11473119, 11846978, 11884139, 12242290, 12821121, 12829834, 15331713, 15741273, 16380379, 16641293, 17785777, 18539711, 18851954, 19193793, 19349300, 20047764, 20638368, 21795596, 22593165, 23028052, 24185615, 24278020, 24535579, 27012395, 8524823, 9446577, 9707562, 9786932, 9877175, 9891032]
9. Irf7 induces transcription of A0A8I6AEQ7 [CytReg, ExTRI, GEREDB, KEGG, NTNU.Curated, SIGNOR, TRRUST, DoRothEA confidence A; PMID 10692430, 10933732, 10938111, 11162841, 11303025, 11473119, 11884139, 12077266, 12138184, 12242290, 15265881, 15699120, 16014964, 16175599, 16251417, 16380379, 16612387, 17236232, 17702615, 17785777, 19349300, 19557165, 19798431, 21670437, 21940674, 24185615, 27012395, 9786932, 9877175]
10. Irf2 induces transcription of A0A8I6AEQ7 [CytReg, ExTRI; PMID 10321737, 10454342, 1712401, 17202361, 2475256, 7507207, 7559730, 7687740, 8004672, 8062214, 8805641, 9268360, 9625761]
11. Irf5 induces transcription of A0A8I6AEQ7 [CytReg, ExTRI, GOA, KEGG, TRRUST, DoRothEA confidence D; PMID 11303025, 12138184, 12600985, 15805103, 17301153, 18332133, 18824541, 20935208, 21133648]
12. A0A8I6AJP7 induces transcription of A0A8I6AEQ7 [CytReg, ExTRI; PMID 10590072, 17702615, 17785777, 18055870, 7678054]
13. Rela induces transcription of A0A8I6AEQ7 [ExTRI, KEGG, TRRUST, DoRothEA confidence A; PMID 15331713, 7957928, 8035474, 9446577]
14. Nfkb1 induces transcription of A0A8I6AEQ7 [ExTRI, HOCOMOCO, KEGG, TRRUST, DoRothEA confidence C; PMID 15331713, 7957928, 8035474]
15. F7EYG9 induces transcription of A0A8I6AEQ7 [ExTRI, NTNU.Curated, TRRUST, DoRothEA confidence D; PMID 15827155, 22280068]
16. A6HJD2 induces transcription of A0A8I6AEQ7 [TRRUST; PMID 17374731]
17. Creb1 (Cyclic AMP-responsive element-binding protein 1) induces transcription of A0A8I6AEQ7 [ExTRI, NTNU.Curated; PMID 16380379]
18. Elf4 induces transcription of A0A8I6AEQ7 [CytReg; PMID 24185615]
19. Hdac3 represses transcription of A0A8I6AEQ7 [TRRUST; PMID 22685561]
20. Mafb (Transcription factor MafB) induces transcription of A0A8I6AEQ7 [CytReg; PMID 20581830]
21. Myc (Myc proto-oncogene protein) represses transcription of A0A8I6AEQ7 [TRRUST, DoRothEA confidence D; PMID 16270532]
22. Pitx1 (Pituitary homeobox 1) inhibits (majority of sources) or activates A0A8I6AEQ7 [CytReg, ExTRI, TRRUST, DoRothEA confidence D; PMID 12242290]